indole-3-acetate inactivation VIII

Organism: Marchantia polymorpha
Source: MpolymorphaCyc enzyme list, placed on PMN pathways by enzyme name (computationally predicted pathway/genome database)

Identifier: PWY-6219
Synonyms: IAA-amino acid conjugate biosynthesis; indole-3-acetyl-amino acid conjugate biosynthesis; IAA-amide conjugate biosynthesis
Pathway class: Indole-3-acetate Inactivation
Evidence in the reference record: experimental
References: PMID 15659623

Summary (from the reference record of this pathway):
Indole-3-acetic acid (IAA), a prevalent form of auxin, is an important phytohormone that affects many aspects of plant development throughout the whole plant life cycle. IAA also plays a crucial role in allowing plants to respond to the biotic and abiotic stimuli they encounter [PMID 15749753]. IAA is subject to a number of biochemical modifications that regulate its activity and allow plants to fine tune their levels of active auxin [PMID 15749753]. IAA can be conjugated to a number of amino acids through the activity of enzymes with structural similarity to the firefly luciferase family of adenylate forming enzymes [PMID 15659623]. Some of these amino acid modifications can be reversed through the activity of amido hydrolases [PMID 7792259, 10072397], suggesting that some compounds, such as IAA-alanine and IAA-leucine, are storage forms of auxin that can be metabolized to contribute to the pool of free auxin [PMID 15659623]. Other IAA-amino acid conjugates, such as IAA-aspartate, are targeted for further breakdown ([PMID 9733548] (see indole-3-acetate degradation IV) and act as intermediates in IAA catabolic pathways. Given the importance of auxin homeostatic maintenance, the transcripts encoding several IAA-amido synthetases are up-regulated in response to applications of free auxin (rev in [PMID 15659623]). Together with an array of other IAA-based modification pathways (see superpathway of indole-3-acetate conjugate biosynthesis), IAA-amino acid conjugation appears to play a vital role in regulating the active levels of a potent phytohormone.

Reaction steps:
1. (indol-3-yl)acetate + L-phenylalanine + ATP => H+ + indole-3-acetyl-phenylalanine + AMP + diphosphate (EC 6.3; RXN-9084)
   enzyme: indole-3-acetyl-phenylalanine synthetase, encoded by Mapoly0042s0030, Mapoly0053s0073
2. (indol-3-yl)acetate + L-valine + ATP => H+ + indole-3-acetyl-valine + AMP + diphosphate (EC 6.3; RXN-9083)
   enzyme: indole-3-acetyl-valine synthetase, encoded by Mapoly0042s0030, Mapoly0053s0073
3. (indol-3-yl)acetate + L-glutamine + ATP => H+ + indole-3-acetyl-glutamine + AMP + diphosphate (EC 6.3; RXN-2948)
   enzyme: indole-3-acetyl-glutamine synthetase, encoded by Mapoly0042s0030, Mapoly0053s0073
   follows step 1
4. (indol-3-yl)acetate + L-glutamate + ATP => H+ + indole-3-acetyl-glutamate + AMP + diphosphate (EC 6.3; RXN-2947)
   enzyme: indole-3-acetyl-glutamate synthetase, encoded by Mapoly0042s0030, Mapoly0053s0073
   follows step 1, 2
5. (indol-3-yl)acetate + L-aspartate + ATP => H+ + indole-3-acetyl-L-aspartate + AMP + diphosphate (EC 6.3; RXN-2946)
   enzyme: indole-3-acetyl-aspartate synthetase, encoded by Mapoly0042s0030, Mapoly0053s0073
   follows step 1, 2, 3
6. (indol-3-yl)acetate + L-alanine + ATP => H+ + indole-3-acetyl-L-alanine + AMP + diphosphate (EC 6.3; RXN-2944)
   enzyme: indole-3-acetyl-alanine synthetase, encoded by Mapoly0042s0030, Mapoly0053s0073
   follows step 1, 2, 3, 4
7. (indol-3-yl)acetate + L-leucine + ATP => H+ + indole-3-acetyl-L-leucine + diphosphate + AMP (EC 6.3; RXN-2945)
   no enzyme is linked to this step in the database
   follows step 1, 2, 3, 4, 5

Genes (2): Mapoly0042s0030, Mapoly0053s0073
